stearoyl-ACP desaturation pathway

Organism: Sorghum bicolor
Source: SorghumCyc 1.0.1 (computationally predicted pathway/genome database)

Reaction steps:
1. a stearoyl-ACP + a reduced ferredoxin + O2 => an oleoyl-ACP + an oxidized ferredoxin + 2 H2O (EC 1.14.19.2; RXN-7903)
   enzyme: unnamed (annotated "FASYN-INITIAL-PWY"), encoded by Sb03g041700.1 (SB03G041700.1), Sb03g043970.1 (SB03G043970.1), Sb02g029360.1 (SB02G029360.1), Sb01g025880.1 (SB01G025880.1), Sb10g027710.1 (SB10G027710.1), Sb07g005670.1 (SB07G005670.1), Sb07g005685.1 (SB07G005685.1), Sb01g032300.1 (SB01G032300.1)
   enzyme: acyl-desaturase, chloroplast precursor, putative, expressed, encoded by Sb01g027610.1 (SB01G027610.1), Sb01g027610.2 (SB01G027610.2), Sb06g012520.1 (SB06G012520.1), Sb04g020500.1 (SB04G020500.1)

Genes (12): Sb03g041700.1, Sb03g043970.1, Sb02g029360.1, Sb01g025880.1, Sb10g027710.1, Sb01g027610.1, Sb01g027610.2, Sb07g005670.1, Sb07g005685.1, Sb06g012520.1, Sb01g032300.1, Sb04g020500.1

Identifier: PWY-5147
Pathway class: Fatty Acids and Lipids
Expected taxonomic range: Embryophyta
Evidence: computational
